Pyrimidine degradation in Pirellula staleyi DSM 6068

Genome GCF_000025185.1 (Planctomycetota); 5 of 7 orthologous groups present.

- SsuD, Pyrimidine monooxygenase RutA (COG2141; EC 1.14.99.46): PSTA_RS21470 (WP_012913266.1, 398 aa)
- PncA, Ureidoacrylate amidohydrolase (COG1335; EC 3.5.1.110): PSTA_RS04930 (WP_012909943.1, 222 aa), PSTA_RS18560 (WP_012912685.1, 195 aa)
- RidA, Enamine deaminase RidA (COG0251; EC 3.5.99.10): PSTA_RS09890 (WP_012910955.1, 156 aa)
- YdfG, 3-hydroxy acid dehydrogenase (COG4221; 1.1.1.298;EC 1.1.1.381): PSTA_RS04445 (WP_012909848.1, 245 aa), PSTA_RS15745 (WP_012912122.1, 229 aa)
- RutF, NADH-flavin reductase (COG1853; EC 1.5.1.42): PSTA_RS14070 (WP_012911787.1, 221 aa)
Not found in this genome: NfnB (COG0778), UraA (COG2233)
